A KEGG organism pathway
Organism: Pseudoalteromonas maricaloris DSM 15914 (Prokaryotes > Bacteria > other Gammaproteobacteria > Pseudoalteromonas)
Genes are placed on KEGG's reference pathway by orthology. The organism may not use every step.

## Reaction sequence 1
1. L-Leucine <=> 4-Methyl-2-oxopentanoate. L-Leucine + 2-Oxoglutarate <=> 4-Methyl-2-oxopentanoate + L-Glutamate (R01090, EC 2.6.1.42). Catalysed by branched-chain amino acid aminotransferase: R5H13_01305, R5H13_07830.
2. 4-Methyl-2-oxopentanoate + Enzyme N6-(lipoyl)lysine => [Dihydrolipoyllysine-residue (2-methylpropanoyl)transferase] S-(3-methylbutanoyl)dihydrolipoyllysine. 4-Methyl-2-oxopentanoate + Thiamin diphosphate <=> 3-Methyl-1-hydroxybutyl-ThPP + CO2 (R07601, EC 1.2.4.4). Catalysed by 2-oxoisovalerate dehydrogenase E1 component subunit alpha: R5H13_09800; 2-oxoisovalerate dehydrogenase E1 component subunit beta: R5H13_09795. Then: 3-Methyl-1-hydroxybutyl-ThPP + Enzyme N6-(lipoyl)lysine <=> [Dihydrolipoyllysine-residue (2-methylpropanoyl)transferase] S-(3-methylbutanoyl)dihydrolipoyllysine + Thiamin diphosphate (R07602, EC 1.2.4.4). Catalysed by 2-oxoisovalerate dehydrogenase E1 component subunit alpha: R5H13_09800; 2-oxoisovalerate dehydrogenase E1 component subunit beta: R5H13_09795.
3. [Dihydrolipoyllysine-residue (2-methylpropanoyl)transferase] S-(3-methylbutanoyl)dihydrolipoyllysine => 3-Methylbutanoyl-CoA + Enzyme N6-(dihydrolipoyl)lysine. 3-Methylbutanoyl-CoA + Enzyme N6-(dihydrolipoyl)lysine <=> CoA + [Dihydrolipoyllysine-residue (2-methylpropanoyl)transferase] S-(3-methylbutanoyl)dihydrolipoyllysine (R04097, EC 2.3.1.168). Catalysed by 2-oxoisovalerate dehydrogenase E2 component (dihydrolipoyl transacylase): R5H13_09790.
4. Enzyme N6-(dihydrolipoyl)lysine => Enzyme N6-(lipoyl)lysine. Enzyme N6-(dihydrolipoyl)lysine + NAD+ <=> Enzyme N6-(lipoyl)lysine + NADH + H+ (R07618, EC 1.8.1.4). Catalysed by dihydrolipoyl dehydrogenase: lpdA (R5H13_03860), R5H13_21980.
5. From the product of step 3: 3-Methylbutanoyl-CoA => 3-Methylcrotonyl-CoA. 3-Methylbutanoyl-CoA + FAD <=> 3-Methylcrotonyl-CoA + FADH2 (R04095, EC 1.3.8.4). Catalysed by isovaleryl-CoA dehydrogenase: R5H13_10470.
6. 3-Methylcrotonyl-CoA => 3-Methylglutaconyl-CoA. ATP + 3-Methylcrotonyl-CoA + HCO3- <=> ADP + Orthophosphate + 3-Methylglutaconyl-CoA (R04138, EC 6.4.1.4). Catalysed by 3-methylcrotonyl-CoA carboxylase alpha subunit: R5H13_10485; 3-methylcrotonyl-CoA carboxylase beta subunit: R5H13_10475.
7. 3-Methylglutaconyl-CoA <=> (S)-3-Hydroxy-3-methylglutaryl-CoA. (S)-3-Hydroxy-3-methylglutaryl-CoA <=> 3-Methylglutaconyl-CoA + H2O (R02085, EC 4.2.1.18). Catalysed by methylglutaconyl-CoA hydratase: R5H13_10480.
8. (S)-3-Hydroxy-3-methylglutaryl-CoA => Acetoacetate. (S)-3-Hydroxy-3-methylglutaryl-CoA <=> Acetyl-CoA + Acetoacetate (R01360, EC 4.1.3.4). Catalysed by hydroxymethylglutaryl-CoA lyase: R5H13_10490.

## Further reactions
* L-Leucine <=> 4-Methyl-2-oxopentanoate. L-Leucine + H2O + NAD+ <=> 4-Methyl-2-oxopentanoate + Ammonia + NADH + H+ (R01088, EC 1.4.1.9). Catalysed by leucine dehydrogenase: R5H13_06755.
* 3-Methyl-2-oxobutanoic acid + Thiamin diphosphate => 2-Methyl-1-hydroxypropyl-ThPP. 3-Methyl-2-oxobutanoic acid + Thiamin diphosphate <=> 2-Methyl-1-hydroxypropyl-ThPP + CO2 (R07599, EC 1.2.4.4). Catalysed by 2-oxoisovalerate dehydrogenase E1 component subunit alpha: R5H13_09800; 2-oxoisovalerate dehydrogenase E1 component subunit beta: R5H13_09795.
* 2-Methyl-1-hydroxypropyl-ThPP + Enzyme N6-(lipoyl)lysine <=> [Dihydrolipoyllysine-residue (2-methylpropanoyl)transferase] S-(2-methylpropanoyl)dihydrolipoyllysine + Thiamin diphosphate (R07600, EC 1.2.4.4). Catalysed by 2-oxoisovalerate dehydrogenase E1 component subunit alpha: R5H13_09800; 2-oxoisovalerate dehydrogenase E1 component subunit beta: R5H13_09795.
* (S)-3-Methyl-2-oxopentanoic acid + Thiamin diphosphate => 2-Methyl-1-hydroxybutyl-ThPP. (S)-3-Methyl-2-oxopentanoic acid + Thiamin diphosphate <=> 2-Methyl-1-hydroxybutyl-ThPP + CO2 (R07603, EC 1.2.4.4). Catalysed by 2-oxoisovalerate dehydrogenase E1 component subunit alpha: R5H13_09800; 2-oxoisovalerate dehydrogenase E1 component subunit beta: R5H13_09795.
* Enzyme N6-(lipoyl)lysine + 2-Methyl-1-hydroxybutyl-ThPP => [Dihydrolipoyllysine-residue (2-methylpropanoyl)transferase] S-(2-methylbutanoyl)dihydrolipoyllysine + Thiamin diphosphate. 2-Methyl-1-hydroxybutyl-ThPP + Enzyme N6-(lipoyl)lysine <=> [Dihydrolipoyllysine-residue (2-methylpropanoyl)transferase] S-(2-methylbutanoyl)dihydrolipoyllysine + Thiamin diphosphate (R07604, EC 1.2.4.4). Catalysed by 2-oxoisovalerate dehydrogenase E1 component subunit alpha: R5H13_09800; 2-oxoisovalerate dehydrogenase E1 component subunit beta: R5H13_09795.
* [Dihydrolipoyllysine-residue (2-methylpropanoyl)transferase] S-(2-methylbutanoyl)dihydrolipoyllysine => (S)-2-Methylbutanoyl-CoA + Enzyme N6-(dihydrolipoyl)lysine. (S)-2-Methylbutanoyl-CoA + Enzyme N6-(dihydrolipoyl)lysine <=> CoA + [Dihydrolipoyllysine-residue (2-methylpropanoyl)transferase] S-(2-methylbutanoyl)dihydrolipoyllysine (R03174, EC 2.3.1.168). Catalysed by 2-oxoisovalerate dehydrogenase E2 component (dihydrolipoyl transacylase): R5H13_09790.
* 2-Methylbut-2-enoyl-CoA => (2S,3S)-3-Hydroxy-2-methylbutanoyl-CoA. (2S,3S)-3-Hydroxy-2-methylbutanoyl-CoA <=> 2-Methylbut-2-enoyl-CoA + H2O (R04204, EC 4.2.1.17). Catalysed by 3-hydroxyacyl-CoA dehydrogenase / enoyl-CoA hydratase / 3-hydroxybutyryl-CoA epimerase: fadJ (R5H13_19740); 3-hydroxyacyl-CoA dehydrogenase / enoyl-CoA hydratase / 3-hydroxybutyryl-CoA epimerase / enoyl-CoA isomerase: fadB (R5H13_00050).
* (2S,3S)-3-Hydroxy-2-methylbutanoyl-CoA <=> 2-Methylacetoacetyl-CoA. (2S,3S)-3-Hydroxy-2-methylbutanoyl-CoA + NAD+ <=> 2-Methylacetoacetyl-CoA + NADH + H+ (R04203, EC 1.1.1.35). Catalysed by 3-hydroxyacyl-CoA dehydrogenase / enoyl-CoA hydratase / 3-hydroxybutyryl-CoA epimerase: fadJ; 3-hydroxyacyl-CoA dehydrogenase / enoyl-CoA hydratase / 3-hydroxybutyryl-CoA epimerase / enoyl-CoA isomerase: fadB.
* 2-Methylacetoacetyl-CoA => Propanoyl-CoA + Acetyl-CoA. Propanoyl-CoA + Acetyl-CoA <=> CoA + 2-Methylacetoacetyl-CoA (R00927, EC 2.3.1.16). Catalysed by acetyl-CoA acyltransferase: fadA (R5H13_00045), fadI (R5H13_19735).
* Acetyl-CoA <=> Acetoacetyl-CoA. 2 Acetyl-CoA <=> CoA + Acetoacetyl-CoA (R00238, EC 2.3.1.16, 2.3.1.9). Catalysed by acetyl-CoA C-acetyltransferase: R5H13_10460; acetyl-CoA acyltransferase: fadA, fadI.
* [Dihydrolipoyllysine-residue (2-methylpropanoyl)transferase] S-(2-methylpropanoyl)dihydrolipoyllysine => 2-Methylpropanoyl-CoA + Enzyme N6-(dihydrolipoyl)lysine. 2-Methylpropanoyl-CoA + Enzyme N6-(dihydrolipoyl)lysine <=> CoA + [Dihydrolipoyllysine-residue (2-methylpropanoyl)transferase] S-(2-methylpropanoyl)dihydrolipoyllysine (R02662, EC 2.3.1.168). Catalysed by 2-oxoisovalerate dehydrogenase E2 component (dihydrolipoyl transacylase): R5H13_09790.
* 2-Methylprop-2-enoyl-CoA => (S)-3-Hydroxyisobutyryl-CoA. 2-Methylprop-2-enoyl-CoA + H2O <=> (S)-3-Hydroxyisobutyryl-CoA (R04224, EC 4.2.1.17). Catalysed by 3-hydroxyacyl-CoA dehydrogenase / enoyl-CoA hydratase / 3-hydroxybutyryl-CoA epimerase: fadJ; 3-hydroxyacyl-CoA dehydrogenase / enoyl-CoA hydratase / 3-hydroxybutyryl-CoA epimerase / enoyl-CoA isomerase: fadB.
* (S)-3-Hydroxyisobutyrate <=> (S)-Methylmalonate semialdehyde. (S)-3-Hydroxyisobutyrate + NAD+ <=> (S)-Methylmalonate semialdehyde + NADH + H+ (R05066, EC 1.1.1.31). Catalysed by 3-hydroxyisobutyrate dehydrogenase: mmsB (R5H13_10435).
* 3-Methylcrotonyl-CoA <=> 3-Hydroxyisovaleryl-CoA. 3-Hydroxyisovaleryl-CoA <=> 3-Methylcrotonyl-CoA + H2O (R04137, EC 4.2.1.17). Catalysed by 3-hydroxyacyl-CoA dehydrogenase / enoyl-CoA hydratase / 3-hydroxybutyryl-CoA epimerase: fadJ; 3-hydroxyacyl-CoA dehydrogenase / enoyl-CoA hydratase / 3-hydroxybutyryl-CoA epimerase / enoyl-CoA isomerase: fadB.
* Acetoacetate <=> Acetoacetyl-CoA. Succinyl-CoA + Acetoacetate <=> Succinate + Acetoacetyl-CoA (R00410, EC 2.8.3.5). Catalysed by 3-oxoacid CoA-transferase subunit A: R5H13_01210, R5H13_10495; 3-oxoacid CoA-transferase subunit B: R5H13_01215, R5H13_10500.
* L-Valine <=> 3-Methyl-2-oxobutanoic acid. L-Valine + 2-Oxoglutarate <=> 3-Methyl-2-oxobutanoic acid + L-Glutamate (R01214, EC 2.6.1.42). Catalysed by branched-chain amino acid aminotransferase: R5H13_01305, R5H13_07830.
* L-Valine <=> 3-Methyl-2-oxobutanoic acid. L-Valine + H2O + NAD+ <=> 3-Methyl-2-oxobutanoic acid + Ammonia + NADH + H+ (R01434, EC 1.4.1.9). Catalysed by leucine dehydrogenase: R5H13_06755.
* 2-Methyl-3-oxopropanoate => Propanoyl-CoA. 2-Methyl-3-oxopropanoate + CoA + NAD+ <=> Propanoyl-CoA + CO2 + NADH + H+ (R00922, EC 1.2.1.27). Catalysed by malonate-semialdehyde dehydrogenase (acetylating) / methylmalonate-semialdehyde dehydrogenase: R5H13_10455.
* L-Isoleucine <=> (S)-3-Methyl-2-oxopentanoic acid. L-Isoleucine + 2-Oxoglutarate <=> (S)-3-Methyl-2-oxopentanoic acid + L-Glutamate (R02199, EC 2.6.1.42). Catalysed by branched-chain amino acid aminotransferase: R5H13_01305, R5H13_07830.

The pathway described above: Valine, leucine and isoleucine degradation - Pseudoalteromonas maricaloris DSM 15914
KEGG pathway pmaz00280
Class: Metabolism > Amino acid metabolism

## Modules complete in this genome
* Leucine degradation, leucine => acetoacetate + acetyl-CoA (M00036)
